MapMan bin: Coenzyme metabolism > iron-sulfur cluster assembly machinery > mitochondrial ISC system > export machinery > sulfhydryl oxidase (ERV1)
Species: Schrenkiella parvula
Database: MapMan bin assignment (PLAZA 5.0)
Identifier: 7.11.2.3.2
Parent bin: Coenzyme metabolism > iron-sulfur cluster assembly machinery > mitochondrial ISC system > export machinery

Genes assigned to this bin (1):
- Sp1g36760
